Cytoskeleton organisation > plastid movement > actin filament reorganisation factor (JAC1)
Fragaria vesca, MapMan bin assignment (PLAZA 5.0)

Identifier: 20.5.6
Parent bin: Cytoskeleton organisation > plastid movement

Genes assigned to this bin (1):
- FvH4_2g40090
